GMP biosynthesis in Anser cygnoides

Class: Purine metabolism. Proteins placed by automatic annotation (unreviewed entries).

Sub-pathway: GMP from XMP (L-Gln route)
Step 1 of 1: GMP synthase (glutamine-hydrolyzing) (EC 6.3.5.2). Genes: ENSACDG00005002485.1 (A0A8B9D821)
  XMP + L-glutamine + ATP + H2O = GMP + L-glutamate + AMP + diphosphate + 2 H(+) [RHEA:11680]

Not placed at a step:
Other members. Genes: ENSACDG00005002485.1 (A0A8B9D9D0)
